Hexose metabolism in Lipotes vexillifer

Class: Carbohydrate metabolism. Proteins placed by automatic annotation (unreviewed entries).

Member: aldose 1-epimerase (EC 5.1.3.3). Genes: GALM (A0A340W8U5)
  alpha-D-glucose = beta-D-glucose [RHEA:10264]
  alpha-D-galactose = beta-D-galactose [RHEA:28675]
Member: hexokinase (EC 2.7.1.1); glucokinase (EC 2.7.1.2). Genes: HK2 (A0A340WUA7), HK1 (A0A340WZZ0), HKDC1 (A0A340X3V6), HK3 (A0A340XVH6)
  D-glucose + ATP = D-glucose 6-phosphate + ADP + H(+) [RHEA:17825]
  a D-hexose + ATP = a D-hexose 6-phosphate + ADP + H(+) [RHEA:22740]
  D-fructose + ATP = D-fructose 6-phosphate + ADP + H(+) [RHEA:16125]
Member: hexokinase (EC 2.7.1.1); glucokinase (EC 2.7.1.2). Genes: GCK (A0A340WIW1)
  D-glucose + ATP = D-glucose 6-phosphate + ADP + H(+) [RHEA:17825]
  a D-hexose + ATP = a D-hexose 6-phosphate + ADP + H(+) [RHEA:22740]
  D-fructose + ATP = D-fructose 6-phosphate + ADP + H(+) [RHEA:16125]
  D-mannose + ATP = D-mannose 6-phosphate + ADP + H(+) [RHEA:11028]
